# Galactose metabolism - Mycolicibacterium tokaiense
KEGG pathway mty00052
Organism: Mycolicibacterium tokaiense (Prokaryotes > Bacteria > Actinomycetota > Mycolicibacterium)
Projected from a reference pathway through KEGG orthologs, so not all of it need apply to this organism.
Class: Metabolism > Carbohydrate metabolism

Galactose degradation, Leloir pathway, galactose => alpha-D-glucose-1P (module M00632, complete in this genome):
1) D-Galactose <=> alpha-D-Galactose (R10619, EC 5.1.3.3). Catalysed by aldose 1-epimerase: MTOK_08510, galM (MTOK_13440).
2) alpha-D-Galactose => alpha-D-Galactose 1-phosphate. ATP + alpha-D-Galactose <=> ADP + alpha-D-Galactose 1-phosphate (R01092, EC 2.7.1.6). Catalysed by galactokinase: galK (MTOK_13430).
3) alpha-D-Galactose 1-phosphate + UDP-glucose <=> UDP-alpha-D-galactose + D-Glucose 1-phosphate. UDP-glucose + alpha-D-Galactose 1-phosphate <=> D-Glucose 1-phosphate + UDP-alpha-D-galactose (R00955, EC 2.7.7.12). Catalysed by UDPglucose--hexose-1-phosphate uridylyltransferase: galT (MTOK_13420).
4) UDP-alpha-D-galactose <=> UDP-glucose. UDP-glucose <=> UDP-alpha-D-galactose (R00291, EC 5.1.3.2). Catalysed by UDP-glucose 4-epimerase: MTOK_21190, MTOK_22570, MTOK_29610.

Further reactions:
- UDP-alpha-D-galactose <=> UDP-alpha-D-galactofuranose (R00505, EC 5.4.99.9). Catalysed by UDP-galactopyranose mutase: glf (MTOK_18220).
- D-Tagatose 6-phosphate <=> D-Tagatose 1,6-bisphosphate. D-Tagatose 6-phosphate + ATP <=> D-Tagatose 1,6-bisphosphate + ADP (R03236, EC 2.7.1.11). Catalysed by 6-phosphofructokinase 2: pfkB (MTOK_50520); ATP-dependent phosphofructokinase / diphosphate-dependent phosphofructokinase: pfkA (MTOK_39330).
- D-Tagatose 1,6-bisphosphate <=> Glycerone phosphate + D-Glyceraldehyde 3-phosphate (R01069, EC 4.1.2.40). Catalysed by D-tagatose-1,6-bisphosphate aldolase subunit GatZ/KbaZ: MTOK_53680.
- D-Tagatose 6-phosphate <=> D-Tagatose 1,6-bisphosphate. CTP + D-Tagatose 6-phosphate <=> CDP + D-Tagatose 1,6-bisphosphate (R03237, EC 2.7.1.11). Catalysed by 6-phosphofructokinase 2: pfkB.
- D-Tagatose 6-phosphate <=> D-Tagatose 1,6-bisphosphate. UTP + D-Tagatose 6-phosphate <=> UDP + D-Tagatose 1,6-bisphosphate (R03238, EC 2.7.1.11). Catalysed by 6-phosphofructokinase 2: pfkB.
- D-Tagatose 6-phosphate <=> D-Tagatose 1,6-bisphosphate. ITP + D-Tagatose 6-phosphate <=> IDP + D-Tagatose 1,6-bisphosphate (R03239, EC 2.7.1.11). Catalysed by 6-phosphofructokinase 2: pfkB.
- D-Galactose <=> D-Tagatose (R13545, EC 5.3.1.4). Catalysed by L-arabinose isomerase: araA (MTOK_13310).
- alpha-D-Glucose <=> alpha-D-Glucose 6-phosphate. ATP + alpha-D-Glucose <=> ADP + alpha-D-Glucose 6-phosphate (R01786, EC 2.7.1.2). Catalysed by glucokinase: MTOK_31590.
- alpha-D-Galactosyl-(1->3)-1D-myo-inositol <=> D-Galactose + myo-Inositol. alpha-D-Galactosyl-(1->3)-1D-myo-inositol + H2O <=> myo-Inositol + D-Galactose (R01194, EC 3.2.1.22). Catalysed by alpha-galactosidase: MTOK_53640.
- Raffinose => Sucrose. Raffinose + H2O <=> D-Galactose + Sucrose (R01103, EC 3.2.1.22). Catalysed by alpha-galactosidase: MTOK_53640.
- Sucrose => D-Glucose + D-Fructose. Sucrose + H2O <=> D-Fructose + D-Glucose (R00801, EC 3.2.1.20). Catalysed by alpha-glucosidase: malZ (MTOK_01690).
- Melibiose => D-Galactose + D-Glucose. Melibiose + H2O <=> D-Galactose + D-Glucose (R01101, EC 3.2.1.22). Catalysed by alpha-galactosidase: MTOK_53640.
- Stachyose => D-Galactose + Raffinose. Stachyose + H2O <=> Raffinose + D-Galactose (R03634, EC 3.2.1.22). Catalysed by alpha-galactosidase: MTOK_53640.
- D-Gal alpha 1->6D-Gal alpha 1->6D-Glucose => Melibiose + D-Galactose. D-Gal alpha 1->6D-Gal alpha 1->6D-Glucose + H2O <=> D-Galactose + Melibiose (R05549, EC 3.2.1.22). Catalysed by alpha-galactosidase: MTOK_53640.
- D-Glucose 1-phosphate <=> UDP-glucose. UTP + D-Glucose 1-phosphate <=> Diphosphate + UDP-glucose (R00289, EC 2.7.7.9). Catalysed by UTP--glucose-1-phosphate uridylyltransferase: galU (MTOK_28260).
- D-Glucose 1-phosphate <=> alpha-D-Glucose 6-phosphate (R00959, EC 5.4.2.2). Catalysed by phosphoglucomutase: pgm (MTOK_37980).
- 3-beta-D-Galactosyl-sn-glycerol <=> Glycerol + D-Galactose. 3-beta-D-Galactosyl-sn-glycerol + H2O <=> D-Galactose + Glycerol (R01104, EC 3.2.1.22). Catalysed by alpha-galactosidase: MTOK_53640.
- Epimelibiose <=> D-Mannose + D-Galactose. Epimelibiose + H2O <=> D-Mannose + D-Galactose (R01329, EC 3.2.1.22). Catalysed by alpha-galactosidase: MTOK_53640.
- Melibiitol <=> D-Sorbitol + D-Galactose. Melibiitol + H2O <=> D-Sorbitol + D-Galactose (R02926, EC 3.2.1.22). Catalysed by alpha-galactosidase: MTOK_53640.
- D-Galactosamine 6-phosphate => D-Tagatose 6-phosphate. D-Galactosamine 6-phosphate + H2O <=> D-Tagatose 6-phosphate + Ammonia (R08365, EC 3.5.99.-). Catalysed by D-galactosamine 6-phosphate deaminase/isomerase: MTOK_53670.

Modules complete in this genome:
- Galactose degradation, Leloir pathway, galactose => alpha-D-glucose-1P (M00632)
- UDP-Gal biosynthesis, Gal => UDP-Gal (M00554)
- UDP-Galf biosynthesis, UDP-Glc => UDP-Galf (M01004)
